Organism: Dioscorea dumetorum
Source: MapMan bin assignment (PLAZA 5.0)

Genes assigned to this bin (46):
DDU002G0229, DDU049G0068, DDU049G0109, DDU049G0135, DDU059G0076, DDU059G0230, DDU063G0028, DDU102G0129, DDU110G0017, DDU174G0021, DDU272G0131, DDU272G0395, DDU274G0071, DDU274G0193, DDU311G0007, DDU336G0008, DDU354G0005, DDU359G0011, DDU389G0069, DDU389G0087, DDU407G0122, DDU477G0073, DDU477G0130, DDU479G0294, DDU506G0042,
DDU521G0090, DDU539G0056, DDU550G0005, DDU550G0117, DDU552G0010, DDU556G0384, DDU556G0855, DDU556G0869, DDU556G1077, DDU565G0253, DDU565G0335, DDU612G0011, DDU613G0544, DDU613G0551, DDU689G0157, DDU689G0225, DDU693G0362, DDU732G0044, DDU766G0019, DDU872G0006, DDU915G0017

MapMan bin: RNA biosynthesis > transcriptional regulation > MYB  transcription factor superfamily > transcription factor (GARP)
Identifier: 15.5.2.3
Parent bin: RNA biosynthesis > transcriptional regulation > MYB  transcription factor superfamily
